L-arabinose degradation via L-ribulose in Lentzea albidocapillata

Class: Carbohydrate degradation. Proteins placed by automatic annotation (unreviewed entries).

Sub-pathway: D-xylulose 5-phosphate from L-arabinose (bacterial route)
Step 1 of 3: L-arabinose isomerase (EC 5.3.1.4). Genes: araA (SAMN05660733_02772, A0A1W2D765)
  beta-L-arabinopyranose = L-ribulose [RHEA:14821]
Step 2 of 3: ribulokinase (EC 2.7.1.16). Genes: araB (SAMN05660733_02770, A0A1W2D6R8)
  L-ribulose + ATP = L-ribulose 5-phosphate + ADP + H(+) [RHEA:22072]
  D-ribulose + ATP = D-ribulose 5-phosphate + ADP + H(+) [RHEA:17601]
